A KEGG organism pathway
Organism: Pseudonocardia broussonetiae (Prokaryotes > Bacteria > Actinomycetota > Pseudonocardia)
The steps and any description are KEGG's general ones. This genome's genes are matched to them by orthology.

## Reaction sequence 1 (genes listed for only part of it)
Step 1: D-Glucose 1-phosphate => dTDP-glucose. dTTP + D-Glucose 1-phosphate <=> Diphosphate + dTDP-glucose (R02328, EC 2.7.7.24). Catalysed by glucose-1-phosphate thymidylyltransferase: rfbA (HOP40_07300).
Step 2: dTDP-glucose => dTDP-4-oxo-6-deoxy-D-glucose. dTDP-glucose <=> dTDP-4-oxo-6-deoxy-D-glucose + H2O (R06513, EC 4.2.1.46). Catalysed by dTDP-glucose 4,6-dehydratase: rfbB (HOP40_07295).
Step 3: dTDP-4-oxo-6-deoxy-D-glucose <=> dTDP-4-dehydro-beta-L-rhamnose (R06514, EC 5.1.3.13). Catalysed by dTDP-4-dehydrorhamnose 3,5-epimerase: rfbC (HOP40_33955).
Step 4: dTDP-4-dehydro-beta-L-rhamnose => dTDP-L-rhamnose. Reaction R02777. No gene is listed for this step.

## Further reactions
- dTDP-6-deoxy-beta-L-talose <=> dTDP-L-rhamnose (R10279, EC 5.1.3.25). Catalysed by dTDP-L-rhamnose 4-epimerase: HOP40_04015.

The pathway described above: Polyketide sugar unit biosynthesis - Pseudonocardia broussonetiae
KEGG pathway pbro00523
Class: Metabolism > Metabolism of terpenoids and polyketides
